Protoporphyrin-IX biosynthesis in Acetobacter senegalensis

Class: Porphyrin-containing compound metabolism. Proteins placed by automatic annotation (unreviewed entries).

Sub-pathway: 5-aminolevulinate from glycine
Step 1 of 1: 5-aminolevulinate synthase (EC 2.3.1.37). Genes: hemA (ASN_1583, A0A0U5B9A0)
  succinyl-CoA + glycine + H(+) = 5-aminolevulinate + CO2 + CoA [RHEA:12921]

Sub-pathway: coproporphyrinogen-III from 5-aminolevulinate
Step 1 of 4: porphobilinogen synthase (EC 4.2.1.24). Genes: hemB (ASN_662, A0A0U5ER66)
  2 5-aminolevulinate = porphobilinogen + 2 H2O + H(+) [RHEA:24064]
Step 2 of 4: hydroxymethylbilane synthase (EC 2.5.1.61). Genes: hemC (ASN_347, A0A0U5EUN9)
  4 porphobilinogen + H2O = hydroxymethylbilane + 4 NH4(+) [RHEA:13185]
Step 3 of 4: uroporphyrinogen-III synthase (EC 4.2.1.75). Genes: hemD (ASN_346, A0A0U5ESQ2)
  hydroxymethylbilane = uroporphyrinogen III + H2O [RHEA:18965]
Step 4 of 4: uroporphyrinogen decarboxylase (EC 4.1.1.37). Genes: hemE (ASN_1629, A0A0U5ETY6)
  uroporphyrinogen III + 4 H(+) = coproporphyrinogen III + 4 CO2 [RHEA:19865]

Sub-pathway: protoporphyrinogen-IX from coproporphyrinogen-III (AdoMet route)
Step 1 of 1: coproporphyrinogen dehydrogenase (EC 1.3.98.3). Genes: hemN (ASN_1838, A0A0U5EYI7)
  coproporphyrinogen III + 2 S-adenosyl-L-methionine = protoporphyrinogen IX + 2 5'-deoxyadenosine + 2 L-methionine + 2 CO2 [RHEA:15425]

Sub-pathway: protoporphyrinogen-IX from coproporphyrinogen-III (O2 route)
Step 1 of 1: coproporphyrinogen oxidase (EC 1.3.3.3). Genes: hemF (ASN_335, A0A0U5ES62)
  coproporphyrinogen III + O2 + 2 H(+) = protoporphyrinogen IX + 2 CO2 + 2 H2O [RHEA:18257]

Sub-pathway: protoporphyrin-IX from protoporphyrinogen-IX
Step 1 of 1. Genes: ASN_1631 (A0A0U5EY09)
  protoporphyrinogen IX + 3 A = protoporphyrin IX + 3 AH2 [RHEA:62000]
